One subsystem of EMBL GEMs Arenimonas metalli CF5 1, a genome-scale metabolic model of Arenimonas metalli CF5 1: 6 reactions and 3 genes.
The model file names no subsystems; reactions are grouped by the subsystem or pathway that their identifiers have in BiGG, VMH, KEGG or MetaCyc, so a group may be only a fragment of its pathway.

- H+ + NADH + O2 + 4-Hydroxyphenylacetate -> H2O + NAD+ + 3-4-Dihydroxyphenylacetate in the cytosol. 4 hydroxyphenylacetate 3 monooxygenase nadh (EC 1.14.14.9), encoded by WP_034210622.1.
- O2 + 3-4-Dihydroxyphenylacetate -> H+ + 2-Hydroxy-5-carboxymethylmuconate-Semialdehyde in the cytosol. 3 4 dihydroxyphenylacetate 2 3 dioxygenase (EC 1.13.11.15), no gene assigned.
- H2O + NAD+ + 2-Hydroxy-5-carboxymethylmuconate-Semialdehyde -> 2 H+ + NADH + 5-Carboxymethyl-2-hydroxymuconate in the cytosol. 4 carboxy 2 hydroxymuconate 6 semialdehyde dehydrogenase (EC 1.2.1.60), encoded by WP_034210968.1.
- H+ + 5-Carboxy-2-oxohept-3-enedioate -> CO2 + 2-Hydroxyhepta-2-4-dienedioate in the cytosol. 5 carboxy 2 oxohept 3 enedioate decarboxylation, encoded by WP_034214673.1.
- H2O + 2-Hydroxyhepta-2-4-dienedioate -> 4-Hydroxy-2-ketopimelate in the cytosol. 2hh24dd hydratase, no gene assigned.
- 4-Hydroxy-2-ketopimelate -> Pyruvate + Succinic semialdehyde in the cytosol. 4h2kpi Lyase (EC 4.1.2.52), no gene assigned.

Genes: WP_034210968.1, WP_034210622.1, WP_034214673.1

Subsystem: 4 hydroxyphenylacetate catabolism